A KEGG organism pathway
Organism: Candidatus Hoaglandella endobia (Prokaryotes > Bacteria > Enterobacteria > Hoaglandella)
The steps and any description are KEGG's general ones. This genome's genes are matched to them by orthology.

[Reactions]
  D-Tagatose 6-phosphate <=> D-Tagatose 1,6-bisphosphate. D-Tagatose 6-phosphate + ATP <=> D-Tagatose 1,6-bisphosphate + ADP (R03236, EC 2.7.1.11). Catalysed by 6-phosphofructokinase 1: pfkA (TPER_HE00506).
  D-Tagatose 6-phosphate <=> D-Tagatose 1,6-bisphosphate. CTP + D-Tagatose 6-phosphate <=> CDP + D-Tagatose 1,6-bisphosphate (R03237, EC 2.7.1.11). Catalysed by 6-phosphofructokinase 1: pfkA.
  D-Tagatose 6-phosphate <=> D-Tagatose 1,6-bisphosphate. UTP + D-Tagatose 6-phosphate <=> UDP + D-Tagatose 1,6-bisphosphate (R03238, EC 2.7.1.11). Catalysed by 6-phosphofructokinase 1: pfkA.
  D-Tagatose 6-phosphate <=> D-Tagatose 1,6-bisphosphate. ITP + D-Tagatose 6-phosphate <=> IDP + D-Tagatose 1,6-bisphosphate (R03239, EC 2.7.1.11). Catalysed by 6-phosphofructokinase 1: pfkA.
  D-Glucose 1-phosphate <=> UDP-glucose. UTP + D-Glucose 1-phosphate <=> Diphosphate + UDP-glucose (R00289, EC 2.7.7.9). Catalysed by UTP--glucose-1-phosphate uridylyltransferase: galU (TPER_HE00046).
  D-Glucose 1-phosphate <=> alpha-D-Glucose 6-phosphate (R00959, EC 5.4.2.2). Catalysed by phosphoglucomutase: pgm (TPER_HE00547).

This pathway is Galactose metabolism - Candidatus Hoaglandella endobia.
KEGG pathway hed00052
Class: Metabolism > Carbohydrate metabolism
